Organism: Parasulfuritortus cantonensis. Proteins placed by automatic annotation (unreviewed entries).

Sub-pathway: FAD from FMN
Step 1 of 1: FAD synthase (EC 2.7.7.2); riboflavin kinase (EC 2.7.1.26). Genes: EZJ19_07070 (A0A4R1BE44)
  FMN + ATP + H(+) = FAD + diphosphate [RHEA:17237]
  riboflavin + ATP = FMN + ADP + H(+) [RHEA:14357]

Pathway: FAD biosynthesis (cofactor biosynthesis) in Parasulfuritortus cantonensis.
